Transport, Outer Membrane in Vibrio natriegens NBRC 15636 = ATCC 14048 = DSM 759
Subsystem of model_VN_M9_vio-fad (27410/group-assignment-2021-group_1_vibrio_natriegens_2021), a genome-scale metabolic model of Vibrio natriegens NBRC 15636 = ATCC 14048 = DSM 759. It holds 48 reactions and 20 genes.
The model file names no subsystems; reactions are grouped by the subsystem or pathway that their identifiers have in BiGG, VMH, KEGG or MetaCyc, so a group may be only a fragment of its pathway.

1. 1,4-alpha-D-glucan transport via diffusion (extracellular to periplasm) irreversible (14GLUCANtexi), EC 2.4.1.161
   1,4-alpha-D-glucan [extracellular space] => 1,4-alpha-D-glucan [periplasm]
   Genes: WP_014235001.1

2. 3,4DHBZt2 (3_4DHBZt2)
   3,4-Dihydroxybenzoate [extracellular space] <=> 3,4-Dihydroxybenzoate [periplasm]
   Genes: WP_020336390.1

3. 3-methylbutanoic acid transport via diffusion (extracellular to periplasm) (3MBtex)
   3-Methylbutanoic acid [extracellular space] <=> 3-Methylbutanoic acid [periplasm]
   Genes: WP_014231597.1 or WP_020335677.1

4. 4-hydroxybenzaldehyde transport via diffusion (extracellular to periplasm) (4HBALDtex)
   4-Hydroxybenzaldehyde [extracellular space] <=> 4-Hydroxybenzaldehyde [periplasm]
   Genes: WP_014231597.1 or WP_020335677.1

5. 4-Hydroxybenzoate transport (extracellular) (4HBZtex)
   4-Hydroxybenzoate [extracellular space] <=> 4-Hydroxybenzoate [periplasm]
   Genes: WP_014231597.1 or WP_020335677.1

6. Adenosine transport via diffusion (extracellular to periplasm) (ADNtex)
   Adenosine [extracellular space] <=> Adenosine [periplasm]
   Genes: WP_020334302.1

7. Arsenate transporter (extracellular to periplasm) (ASO4tex)
   Arsenate [extracellular space] <=> Arsenate [periplasm]
   Genes: WP_014231597.1 or WP_020335677.1

8. Butanol transport via diffusion (extracellular to periplasm) (BTOHtex)
   Butanol [extracellular space] <=> Butanol [periplasm]
   Genes: WP_014231597.1 or WP_020335677.1

9. Benzoate transport via diffusion (extracellular to periplasm) (BZtex)
   Benzoate [extracellular space] <=> Benzoate [periplasm]
   Genes: WP_014231597.1 or WP_020335677.1

10. Chloramphenicol transport via TolC system (CMtpp)
   Chloramphenicol [periplasm] + H+ [periplasm] => H+ [cytosol] + Chloramphenicol [extracellular space]
   Genes: (WP_014230771.1 and WP_014231449.1) or (WP_014230771.1 and WP_020332918.1) or (WP_014231449.1 and WP_020332918.1) or (WP_014230771.1 and WP_014231449.1 and WP_020332918.1)

11. Cromate transport via diffusion (extracellular to periplasm) (CRO4tex)
   Chromate [extracellular space] <=> Chromate [periplasm]
   Genes: WP_014231597.1 or WP_020335677.1

12. Deoxyadenosine transport via diffusion (extracellular to periplasm) (DADNtex)
   Deoxyadenosine [extracellular space] <=> Deoxyadenosine [periplasm]
   Genes: WP_020334302.1

13. Deoxycytidine transport via diffusion (extracellular to periplasm) (DCYTtex)
   Deoxycytidine [extracellular space] <=> Deoxycytidine [periplasm]
   Genes: WP_020334302.1

14. Fatty acid (dodecanoate) transport via facilitated irreversible diffusion (extracellular to periplasm) (DDCAtexi)
   Dodecanoate (n-C12:0) [extracellular space] => Dodecanoate (n-C12:0) [periplasm]
   Genes: WP_020334905.1

15. Doxorubicin transport via TolC system (DOXRBCNtpp)
   Doxorubicin [periplasm] + H+ [periplasm] => H+ [cytosol] + Doxorubicin [extracellular space]
   Genes: (WP_014230771.1 and WP_014231449.1) or (WP_014230771.1 and WP_020332918.1) or (WP_014231449.1 and WP_020332918.1) or (WP_014230771.1 and WP_014231449.1 and WP_020332918.1)

16. Deoxyuridine transport via diffusion (extracellular to periplasm) (DURItex)
   Deoxyuridine [extracellular space] <=> Deoxyuridine [periplasm]
   Genes: WP_020334302.1

17. Ferric-dicitrate transport via ton system (extracellular) (FE3DCITtonex)
   Fe(III)dicitrate [extracellular space] + H+ [periplasm] => H+ [cytosol] + Fe(III)dicitrate [periplasm]
   Genes: (WP_014231360.1 and WP_014231361.1 and WP_020334031.1) or (WP_014231360.1 and WP_014231361.1 and WP_020334635.1 and WP_049873777.1)

18. Fe-enterobactin transport via ton system (extracellular) (FEENTERtonex)
   Fe-enterobactin [extracellular space] + H+ [periplasm] => H+ [cytosol] + Fe-enterobactin [periplasm]
   Genes: (WP_014231360.1 and WP_014231361.1) or (WP_014231360.1 and WP_014231361.1 and WP_020334635.1)

19. Fusidic acid transport via TolC system (FUSAtpp)
   Fusidic acid [periplasm] + H+ [periplasm] => H+ [cytosol] + Fusidic acid [extracellular space]
   Genes: (WP_014230771.1 and WP_014231449.1) or (WP_014230771.1 and WP_020332918.1) or (WP_014231449.1 and WP_020332918.1) or (WP_014230771.1 and WP_014231449.1 and WP_020332918.1)

20. Guanine transport via diffusion (extracellular to periplasm) (GUAtex)
   Guanine [extracellular space] <=> Guanine [periplasm]
   Genes: WP_014231597.1 or WP_020334302.1 or WP_020335677.1

21. Bicarbonate transport via diffusion (extracellular to periplasm) (HCO3tex)
   Bicarbonate [extracellular space] <=> Bicarbonate [periplasm]

22. Hexadecanoate transport via facilitated irreversible diffusion (extracellular to periplasm) (HDCAtexi)
   Hexadecanoate (n-C16:0) [extracellular space] => Hexadecanoate (n-C16:0) [periplasm]
   Genes: WP_020334905.1

23. Hexadecenoate transport via facilitated irreversible diffusion (extracellular to periplasm) (HDCEAtexi)
   Hexadecenoate (n-C16:1) [extracellular space] => Hexadecenoate (n-C16:1) [periplasm]
   Genes: WP_020334905.1

24. 4-hydroxyphenylacetate transport via diffusion (extracellular to periplasm) (HPAtex)
   4-Hydroxyphenylacetate [extracellular space] <=> 4-Hydroxyphenylacetate [periplasm]
   Genes: WP_020333911.1 or WP_020334970.1 or WP_020335310.1

25. Inosine transport via diffusion (extracellular to periplasm) (INStex)
   Inosine [extracellular space] <=> Inosine [periplasm]
   Genes: WP_020334302.1

26. L-cysteate transport via ABC system  (extracellular to periplasm) (LCYSTtex)
   L-Cysteate [extracellular space] <=> L-Cysteate [periplasm]
   Genes: WP_014231597.1 or WP_020335677.1

27. Maltohexaose transport via diffusion (extracellular to periplasm) irreversible (MALTHXtexi)
   Maltohexaose [extracellular space] => Maltohexaose [periplasm]
   Genes: WP_014235001.1

28. MaltopentaoseMaltotriose transport via diffusion (extracellular to periplasm) irreversible (MALTPTtexi)
   Maltopentaose [extracellular space] => Maltopentaose [periplasm]
   Genes: WP_014235001.1

29. MaltoseMaltotriose transport via diffusion (extracellular to periplasm) irreversible (MALTtexi)
   Maltose [extracellular space] => Maltose [periplasm]
   Genes: WP_014235001.1

30. Maltotriose transport via diffusion (extracellular to periplasm) irreversible (MALTTRtexi)
   Maltotriose [extracellular space] => Maltotriose [periplasm]
   Genes: WP_014235001.1

31. MaltotetraoseMaltotriose transport via diffusion (extracellular to periplasm) irreversible (MALTTTRtexi)
   Maltotetraose [extracellular space] => Maltotetraose [periplasm]
   Genes: WP_014235001.1

32. Minocycline transport via TolC system (MINCYCtpp)
   H+ [periplasm] + Minocycline [periplasm] => H+ [cytosol] + Minocycline [extracellular space]
   Genes: (WP_014230771.1 and WP_014231449.1) or (WP_014230771.1 and WP_020332918.1) or (WP_014231449.1 and WP_020332918.1) or (WP_014230771.1 and WP_014231449.1 and WP_020332918.1)

33. Nitrogen exchange, diffusion (extra-organism to periplasm) (N2tex)
   Nitrogen [extracellular space] <=> Nitrogen [periplasm]
   Genes: WP_014231597.1 or WP_020335677.1

34. Octadecanoate transport via facilitated irreversible diffusion (extracellular to periplasm) (OCDCAtexi)
   Octadecanoate (n-C18:0) [extracellular space] => Octadecanoate (n-C18:0) [periplasm]
   Genes: WP_020334905.1

35. Octadecenoate (n-C18:1) transport via facilitated irreversible diffusion (extracellular to periplasm) (OCDCEAtexi)
   Octadecenoate (n-C18:1) [extracellular space] => Octadecenoate (n-C18:1) [periplasm]
   Genes: WP_020334905.1

36. Oxalate:Formate antiporter (extracellular to periplasm) (OXFOtex)
   Oxalate [extracellular space] <=> Oxalate [periplasm]
   Genes: WP_014231597.1 or WP_020335677.1

37. Protoheme transport irreversible out via diffusion (periplasm to extracellular) (PHEMEtiex)
   Protoheme [periplasm] => Protoheme [extracellular space]

38. Propanol transport via diffusion (extracellular to periplasm) (PPOHtex)
   1-Propanol [extracellular space] <=> 1-Propanol [periplasm]
   Genes: WP_014231597.1 or WP_020335677.1

39. Salmochelin S4 Fe III transport via ton system extracellular (SALCHS4FEtonex)
   H+ [periplasm] + Salmochelin-S4-Fe-III [extracellular space] => H+ [cytosol] + Salmochelin-S4-Fe-III [periplasm]
   Genes: (WP_020333503.1 and WP_020334732.1) or (WP_014231360.1 and WP_014231361.1 and WP_020334635.1) or (WP_014231360.1 and WP_014231361.1 and WP_020333489.1 and WP_020334635.1)

40. Toluene  outer membrane porin transport (TOLtex)
   Toluene [extracellular space] <=> Toluene [periplasm]
   Genes: WP_014231597.1 or WP_020335677.1

41. Tetradecanoate transport via facilitated irreversible diffusion (extracellular to periplasm) (TTDCAtexi)
   Tetradecanoate (n-C14:0) [extracellular space] => Tetradecanoate (n-C14:0) [periplasm]
   Genes: WP_020334905.1

42. Tetradecenoate transport via facilitated irreversible diffusion (extracellular to periplasm) (TTDCEAtexi)
   Tetradecenoate (n-C14:1) [extracellular space] => Tetradecenoate (n-C14:1) [periplasm]
   Genes: WP_020334905.1

43. Tetracycline transport via TolC system (TTRCYCtpp)
   H+ [periplasm] + Tetracycline [periplasm] => H+ [cytosol] + Tetracycline [extracellular space]
   Genes: (WP_014230771.1 and WP_014231449.1) or (WP_014230771.1 and WP_020332918.1) or (WP_014231449.1 and WP_020332918.1) or (WP_014230771.1 and WP_014231449.1 and WP_020332918.1)

44. Uridine transport via diffusion (extracellular to periplasm) (URItex)
   Uridine [extracellular space] <=> Uridine [periplasm]
   Genes: WP_020334302.1

45. Novobiocin transport via diffusion (extracellular to periplasm) (NOVBCNtex)
   Novobiocin [extracellular space] <=> Novobiocin [periplasm]
   Genes: none (spontaneous)

46. Novobiocin transport via TolC system (NOVBCNtpp)
   H+ [periplasm] + Novobiocin [periplasm] => H+ [cytosol] + Novobiocin [extracellular space]
   Genes: (WP_014230771.1 and WP_014231449.1) or (WP_014230771.1 and WP_020332918.1) or (WP_014231449.1 and WP_020332918.1) or (WP_014230771.1 and WP_014231449.1 and WP_020332918.1)

47. Rifampin transport via diffusion (extracellular to periplasm) (RFAMPtex)
   Rifampin [extracellular space] <=> Rifampin [periplasm]
   Genes: none (spontaneous)

48. Rifampin transport via TolC system (RFAMPtpp)
   H+ [periplasm] + Rifampin [periplasm] => H+ [cytosol] + Rifampin [extracellular space]
   Genes: (WP_014230771.1 and WP_014231449.1) or (WP_014230771.1 and WP_020332918.1) or (WP_014231449.1 and WP_020332918.1) or (WP_014230771.1 and WP_014231449.1 and WP_020332918.1)

Genes: WP_014235001.1, WP_020336390.1, WP_014231597.1, WP_020335677.1, WP_020334302.1, WP_014230771.1, WP_014231449.1, WP_020332918.1, WP_020334905.1, WP_014231360.1, WP_014231361.1, WP_020334031.1, WP_020334635.1, WP_049873777.1, WP_020333911.1, WP_020334970.1, WP_020335310.1, WP_020333503.1, WP_020334732.1, WP_020333489.1